A KEGG organism pathway
Organism: Ureibacillus thermophilus (Prokaryotes > Bacteria > Bacilli > Ureibacillus)
The steps and any description are KEGG's general ones. This genome's genes are matched to them by orthology.

[Reaction sequence 1]
1. 3-Phospho-D-glycerate => 3-Phosphonooxypyruvate. 3-Phospho-D-glycerate + NAD+ <=> 3-Phosphonooxypyruvate + NADH + H+ (R01513, EC 1.1.1.95). Catalysed by D-3-phosphoglycerate dehydrogenase / 2-oxoglutarate reductase: DKZ56_13890.
2. 3-Phosphonooxypyruvate => O-Phospho-L-serine. O-Phospho-L-serine + 2-Oxoglutarate <=> 3-Phosphonooxypyruvate + L-Glutamate (R04173, EC 2.6.1.52). Catalysed by phosphoserine aminotransferase: serC (DKZ56_10040).
3. O-Phospho-L-serine => L-Serine. O-Phospho-L-serine + H2O <=> L-Serine + Orthophosphate (R00582, EC 3.1.3.3). Catalysed by phosphoserine phosphatase: DKZ56_13900.

[Reaction sequence 2 (genes listed for only part of it)]
1. D-Ribulose 5-phosphate + Formaldehyde => D-arabino-Hex-3-ulose 6-phosphate. Reaction R05338. No gene is listed for this step.
2. D-arabino-Hex-3-ulose 6-phosphate => D-Fructose 6-phosphate. Reaction R05339. No gene is listed for this step.
3. D-Fructose 6-phosphate => D-Fructose 1,6-bisphosphate. ATP + D-Fructose 6-phosphate <=> ADP + D-Fructose 1,6-bisphosphate (R00756, EC 2.7.1.11). Catalysed by 6-phosphofructokinase 1: pfkA (DKZ56_11945).
4. D-Fructose 1,6-bisphosphate <=> D-Glyceraldehyde 3-phosphate. D-Fructose 1,6-bisphosphate <=> Glycerone phosphate + D-Glyceraldehyde 3-phosphate (R01068, EC 4.1.2.13). Catalysed by fructose-bisphosphate aldolase, class II: DKZ56_04785.

[Further reactions]
- Glycine => L-Serine. 5,10-Methylenetetrahydrofolate + Glycine + H2O <=> Tetrahydrofolate + L-Serine (R00945, EC 2.1.2.1). Catalysed by glycine hydroxymethyltransferase: DKZ56_04885.
- 2-Phospho-D-glycerate <=> Phosphoenolpyruvate. 2-Phospho-D-glycerate <=> Phosphoenolpyruvate + H2O (R00658, EC 4.2.1.11). Catalysed by enolase 1/2/3: DKZ56_13585.
- Oxaloacetate => (S)-Malate. (S)-Malate + NAD+ <=> Oxaloacetate + NADH + H+ (R00342, EC 1.1.1.37). Catalysed by malate dehydrogenase: mdh (DKZ56_11915).
- Acetate <=> Acetyl-CoA. ATP + Acetate + CoA <=> AMP + Diphosphate + Acetyl-CoA (R00235, EC 6.2.1.1). Catalysed by acetyl-CoA synthetase: DKZ56_12030, acsA (DKZ56_12155).
- (2R)-O-Phospho-3-sulfolactate => (2R)-3-Sulfolactate. (2R)-O-Phospho-3-sulfolactate + H2O <=> (2R)-3-Sulfolactate + Orthophosphate (R05789, EC 3.1.3.71). Catalysed by 2-phosphosulfolactate phosphatase: DKZ56_12740.
- (2R)-3-Sulfolactate => 3-Sulfopyruvate. (2R)-3-Sulfolactate + NAD+ <=> 3-Sulfopyruvate + NADH + H+ (R07136, EC 1.1.1.37). Catalysed by malate dehydrogenase: mdh.
- D-Fructose 1,6-bisphosphate => D-Fructose 6-phosphate. D-Fructose 1,6-bisphosphate + H2O <=> D-Fructose 6-phosphate + Orthophosphate (R00762, EC 3.1.3.11). Catalysed by fructose-1,6-bisphosphatase II: glpX (DKZ56_04800).
- L-Serine => 5,10-Methylenetetrahydromethanopterin. L-Serine + 5,6,7,8-Tetrahydromethanopterin <=> 5,10-Methylenetetrahydromethanopterin + Glycine + H2O (R09099, EC 2.1.2.1). Catalysed by glycine hydroxymethyltransferase: DKZ56_04885.
- 2-Phospho-D-glycerate <=> 3-Phospho-D-glycerate (R01518, EC 5.4.2.12). Catalysed by 2,3-bisphosphoglycerate-independent phosphoglycerate mutase: DKZ56_13590.
- Formate => CO2. Formate + NAD+ <=> H+ + CO2 + NADH (R00519, EC 1.17.1.9). Catalysed by formate dehydrogenase major subunit: DKZ56_14100.

This pathway is Methane metabolism - Ureibacillus thermophilus.
KEGG pathway uth00680
Class: Metabolism > Energy metabolism

[Modules complete in this genome]
- Serine biosynthesis, glycerate-3P => serine (M00020)
